Organism: Salipiger abyssi. Proteins placed by automatic annotation (unreviewed entries).

Sub-pathway: XMP from IMP
Step 1 of 1: IMP dehydrogenase (EC 1.1.1.205). Genes: guaB (Ga0080574_TMP4507, A0A1P8UZM5)
  IMP + NAD(+) + H2O = XMP + NADH + H(+) [RHEA:11708]

Pathway: XMP biosynthesis via de novo pathway (purine metabolism) in Salipiger abyssi.
